L-histidine degradation into L-glutamate in Cohnella endophytica

Class: Amino-acid degradation. Proteins placed by automatic annotation (unreviewed entries).

Sub-pathway: N-formimidoyl-L-glutamate from L-histidine
Step 2 of 3: urocanate hydratase (EC 4.2.1.49). Genes: D7Z26_25330 (A0A494XE48)
  4-imidazolone-5-propanoate = trans-urocanate + H2O [RHEA:13101]
